Organism: Tripterygium wilfordii
Source: MapMan bin assignment (PLAZA 5.0)

Genes assigned to this bin (2):
- TWI74G0607
- TWI53G1137

MapMan bin: Cell wall organisation > pectin > homogalacturonan > biosynthesis > GAUT1:GAUT7 galacturonosyltransferase heterodimer > component GAUT7
Identifier: 21.3.1.1.1.2
Parent bin: Cell wall organisation > pectin > homogalacturonan > biosynthesis > GAUT1:GAUT7 galacturonosyltransferase heterodimer
